Purine nucleoside salvage in Kineococcus aurantiacus

Class: Purine metabolism. Proteins placed by automatic annotation (unreviewed entries).

Member: purine-nucleoside phosphorylase (EC 2.4.2.1). Genes: BJ968_001370 (A0A7Y9ATL4)
  a purine 2'-deoxy-D-ribonucleoside + phosphate = a purine nucleobase + 2-deoxy-alpha-D-ribose 1-phosphate [RHEA:36431]
